NAD biosynthesis in Bathymodiolus thermophilus thioautotrophic gill symbiont EPR9N

Genome GCF_003711265.1 (Gammaproteobacteria); 6 of 9 orthologous groups present.

- NadB, Aspartate oxidase (COG0029; EC 1.4.3.16): MS2017_RS01200 (WP_071563640.1, 518 aa)
- NadA, Quinolinate synthase (COG0379; EC 2.5.1.72): MS2017_RS07205 (WP_071564445.1, 318 aa)
- NadC, Nicotinate-nucleotide pyrophosphorylase (COG0157; EC 2.4.2.19): MS2017_RS09870 (WP_122952061.1, 277 aa)
- NadD, Nicotinate mononucleotide adenylyltransferase (COG1057; EC 2.7.7.18): MS2017_RS07930 (WP_122951849.1, 188 aa)
- NadE, NAD+ synthase (COG0171; EC 6.3.1.5): MS2017_RS05505 (WP_122951532.1, 624 aa)
- PncC, Nicotinamide mononucleotide deamidase (COG1546; EC 3.5.1.42): MS2017_RS04335 (WP_122951382.1, 155 aa)
Not found in this genome: PncB (COG1488), NadR (COG1056), NadR3 (COG3172)
